Organism: Donghicola eburneus. Proteins placed by automatic annotation (unreviewed entries).

Sub-pathway: cob(II)yrinate a,c-diamide from precorrin-2 (aerobic route)
Step 9 of 10: hydrogenobyrinic acid a,c-diamide synthase (glutamine-hydrolyzing) (EC 6.3.5.9). Genes: cobB3 (KARMA_1813, A0A1M4MYG1)
  hydrogenobyrinate + 2 L-glutamine + 2 ATP + 2 H2O = hydrogenobyrinate a,c-diamide + 2 L-glutamate + 2 ADP + 2 phosphate + 2 H(+) [RHEA:12544]

Sub-pathway: adenosylcobalamin from cob(II)yrinate a,c-diamide
Step 2 of 7: corrinoid adenosyltransferase (EC 2.5.1.17). Genes: cobO (KARMA_1825, A0A1M4N0R1), KARMA_3559 (A0A1M4N3B3)
  2 cob(II)yrinate a,c diamide + reduced [electron-transfer flavoprotein] + 2 ATP = 2 adenosylcob(III)yrinate a,c-diamide + 2 triphosphate + oxidized [electron-transfer flavoprotein] + 3 H(+) [RHEA:11528]
  2 cob(II)alamin + reduced [electron-transfer flavoprotein] + 2 ATP = 2 adenosylcob(III)alamin + 2 triphosphate + oxidized [electron-transfer flavoprotein] + 3 H(+) [RHEA:28671]
Step 5 of 7: adenosylcobinamide-phosphate guanylyltransferase (EC 2.7.7.62); adenosylcobinamide kinase (EC 2.7.1.156). Genes: KARMA_3052 (A0A1M4N1U0)
  adenosylcob(III)inamide phosphate + GTP + H(+) = adenosylcob(III)inamide-GDP + diphosphate [RHEA:22712]
  adenosylcob(III)inamide + GTP = adenosylcob(III)inamide phosphate + GDP + H(+) [RHEA:15765]
  adenosylcob(III)inamide + ATP = adenosylcob(III)inamide phosphate + ADP + H(+) [RHEA:15769]
Step 7 of 7: adenosylcobinamide-GDP ribazoletransferase (EC 2.7.8.26). Genes: cobS1 (KARMA_1399, A0A1M4MZI3)
  alpha-ribazole + adenosylcob(III)inamide-GDP = adenosylcob(III)alamin + GMP + H(+) [RHEA:16049]
  alpha-ribazole 5'-phosphate + adenosylcob(III)inamide-GDP = adenosylcob(III)alamin 5'-phosphate + GMP + H(+) [RHEA:23560]

Not placed at a step:
Other members. Genes: cobM (KARMA_1814, A0A1M4MYF5), cobH (KARMA_1820, A0A1M4MYG9), cobQ (KARMA_2281, A0A1M4MZS6), cobJ (KARMA_1818, A0A1M4N0N3), cobL (KARMA_1816, A0A1M4N0R0), cobI (KARMA_1819, A0A1M4N0S8), cobK (KARMA_1817, A0A1M4N3I0), cobD (KARMA_3983, A0A1M4N4J7)

Pathway: adenosylcobalamin biosynthesis (cofactor biosynthesis) in Donghicola eburneus.
